Nitrate reduction (assimilation) in Rubrivivax rivuli

Class: Nitrogen metabolism. Proteins placed by automatic annotation (unreviewed entries).

Other members. Genes: EOE66_11885 (A0A437RIA3)
